# Base excision repair - Desulfolutivibrio sulfoxidireducens
KEGG pathway dsx03410
Organism: Desulfolutivibrio sulfoxidireducens (Prokaryotes > Bacteria > Thermodesulfobacteriota > Desulfolutivibrio)
Derived from the reference map by orthology, which does not show that the pathway is active here.
Class: Genetic Information Processing > Replication and repair

Base excision repair (BER) is the predominant DNA damage repair pathway for the processing of small base lesions, derived from oxidation and alkylation damages. BER is normally defined as DNA repair initiated by lesion-specific DNA glycosylases and completed by either of the two sub-pathways: short-patch BER where only one nucleotide is replaced and long-patch BER where 2-13 nucleotides are replaced. Each sub-pathway of BER relies on the formation of protein complexes that assemble at the site of the DNA lesion and facilitate repair in a coordinated fashion. This process of complex formation appears to provide an increase in specificity and efficiency to the BER pathway, thereby facilitating the maintenance of genome integrity by preventing the accumulation of highly toxic repair intermediates.

Genes
nth (GD604_11080): endonuclease III [K10773; EC 3.2.2.-, 4.2.99.18]
GD604_07535: NUDIX domain-containing protein [K03575; EC 3.2.2.31]
mutM (GD604_10040): bifunctional DNA-formamidopyrimidine glycosylase/DNA-(apurinic or apyrimidinic site) lyase [K10563; EC 3.2.2.23, 4.2.99.18]
GD604_09570: hypothetical protein [K01246; EC 3.2.2.20]
xth (GD604_12650): exodeoxyribonuclease III [K01142; EC 3.1.11.2]
recJ (GD604_03865): single-stranded-DNA-specific exonuclease RecJ [K07462; EC 3.1.-.-]
ligA (GD604_08780): NAD-dependent DNA ligase LigA [K01972; EC 6.5.1.2]
